Starch and sucrose metabolism - Gluconobacter japonicus
KEGG pathway gjo00500
Organism: Gluconobacter japonicus (Prokaryotes > Bacteria > Alphaproteobacteria > Gluconobacter)
The steps and any description are KEGG's general ones. This genome's genes are matched to them by orthology.
Only part of this genome's gene assignments is listed here.
Class: Metabolism > Carbohydrate metabolism

[Reactions]
- D-Glucose 1-phosphate <=> D-Glucose 6-phosphate (R08639, EC 5.4.2.2). Catalysed by phosphoglucomutase: pgm (ACQW08_13840).
- D-Glucose => D-Glucose 6-phosphate. ATP + D-Glucose <=> ADP + D-Glucose 6-phosphate (R00299, EC 2.7.1.2). Catalysed by glucokinase: glk (ACQW08_04080).
